A KEGG organism pathway
Organism: Delphinapterus leucas (beluga whale) (Eukaryotes > Animals > Mammals > Artiodactyla)
Genes are placed on KEGG's reference pathway by orthology. The organism may not use every step.

Interactions and regulation (reference wiring, genes placed by orthology)
Key: -> activation, -| inhibition, => induced expression, =| repressed expression, --- binding, -+- dissociation, ..> indirect effect, -/- lost interaction, ... state change.
LAMA1/LAMA2 --- DAG1
DAG1 --- DAG1
DAG1 --- DMD; the complex of SGCD + SGCG/SGCZ + SGCB + SGCA/SGCE
DMD --- ACTB/ACTG1
the complex of ITGA1 group (ITGA1, ITGA2, ITGA2B, ITGA3, ITGA4, ITGA5, ITGA6, ITGA7, ITGA8, ITGA9, ITGA10, ITGA11, ITGAV) + ITGB1 group (ITGB1, ITGB3, ITGB4, ITGB5, ITGB6, ITGB7, ITGB8) --- ACTB/ACTG1
SSPN --- the complex of SGCD + SGCG/SGCZ + SGCB + SGCA/SGCE
CAV3 --- NOS1
NOS1 --- the complex of SNTA1/SNTB1/SNTB2 + DTNA + DMD
ADRB1 -> GNAS/111186746 [GNAS]
GNAS/111186746 [GNAS] -> ADCY1 group (ADCY1, ADCY2, ADCY3, ADCY4, ADCY5, ADCY6, ADCY7, ADCY8, ADCY9)
ADCY1 group -> 3',5'-Cyclic AMP
3',5'-Cyclic AMP -> PRKACA/PRKACB
PRKACA/PRKACB -> CACNA1C group (CACNA1C, CACNA1D, CACNA1F, CACNA1S, CACNB1, CACNB2, CACNB3, CACNB4, CACNA2D1, CACNA2D2, CACNA2D3, CACNA2D4, CACNG1, CACNG2, CACNG3, CACNG4, CACNG5, CACNG6, CACNG7, CACNG8); RYR2 (phosphorylation)
PRKACA/PRKACB -| PLN (phosphorylation)
PLN -| ATP2A1/ATP2A3/ATP2A2
TNNC1 --- TNNI3; TNNT2
TNNT2 --- TNNI3; TPM1 group (TPM1, TPM2, TPM3, TPM4, 111174776 [TPM3])
TNNI3 --- ACTC1
ACTC1 --- TPM1 group

Genes
LAMA1 (111163079): laminin subunit alpha-1 isoform X1 [K05637]
RYR2 (111163908): ryanodine receptor 2 isoform X1 [K04962]
AGT (111163985): angiotensinogen [K09821]
ADCY4 (111164225): adenylate cyclase type 4 isoform X1 [K08044; EC 4.6.1.1]
ITGA9 (111164302): integrin alpha-9 [K06585]
ADCY8 (111164400): adenylate cyclase type 8 isoform X1 [K08048; EC 4.6.1.1]
CACNA2D1 (111164625): voltage-dependent calcium channel subunit alpha-2/delta-1 isoform X1 [K04858]
ADCY7 (111164991): adenylate cyclase type 7 isoform X1 [K08047; EC 4.6.1.1]
PLN (111165040): cardiac phospholamban [K05852]
SNTB1 (111165200): beta-1-syntrophin isoform X1 [K24064]
SGCA (111166290): alpha-sarcoglycan [K12565]
CACNB1 (111166330): voltage-dependent L-type calcium channel subunit beta-1 isoform X1 [K04862]
ITGA3 (111166388): integrin alpha-3 isoform X1 [K06482]
TPM4 (111166617): tropomyosin alpha-4 chain isoform X1 [K10375]
PRKACA (111166674): cAMP-dependent protein kinase catalytic subunit alpha [K04345; EC 2.7.11.11]
LMNA (111167038): lamin isoform X1 [K12641]
TPM3 (111167157): tropomyosin alpha-3 chain isoform X1 [K09290]
LAMA2 (111168261): laminin subunit alpha-2 [K05637]
TNNT2 (111168318): troponin T, cardiac muscle isoform X1 [K12045]
CACNA1S (111168340): voltage-dependent L-type calcium channel subunit alpha-1S [K04857]
DMD (111168402): dystrophin isoform X1 [K10366]
CACNA1F (111169490): voltage-dependent L-type calcium channel subunit alpha-1F isoform X1 [K04853]
SGCB (111169866): beta-sarcoglycan [K12566]
CAV3 (111169961): caveolin-3 [K12959]
ITGA2B (111170236): integrin alpha-IIb [K06476]
ACTB (111170344): actin, cytoplasmic 1 [K05692]
EMD (111170610): emerin isoform X1 [K12569]
TNF (111170657): tumor necrosis factor [K03156]
ITGA4 (111171621): integrin alpha-4 isoform X1 [K06483]
ITGAV (111171639): integrin alpha-V isoform X1 [K06487]
ADCY5 (111171650): adenylate cyclase type 5 [K08045; EC 4.6.1.1]
ITGB5 (111171786): integrin beta-5 [K06588]
DES (111171858): desmin [K07610]
ADRB1 (111172295): beta-1 adrenergic receptor [K04141]
CACNB4 (111172760): voltage-dependent L-type calcium channel subunit beta-4 isoform X1 [K04865]
ITGA6 (111172869): integrin alpha-6 isoform X1 [K06485]
TTN (111172919): titin [K12567; EC 2.7.11.1]
ITGB6 (111172949): integrin beta-6 isoform X1 [K06589]
SLC8A3 (111173015): sodium/calcium exchanger 3 [K05849]
SGCZ (111173575): zeta-sarcoglycan [K27062]
ITGA7 (111173908): integrin alpha-7 isoform X1 [K06583]
ITGA5 (111173917): integrin alpha-5 [K06484]
ITGB7 (111173950): integrin beta-7 isoform X1 [K06590]
ADCY6 (111174035): adenylate cyclase type 6 isoform X1 [K08046; EC 4.6.1.1]
CACNB3 (111174049): voltage-dependent L-type calcium channel subunit beta-3 isoform X1 [K04864]
TNNC1 (111174141): troponin C, slow skeletal and cardiac muscles isoform X1 [K05865]
CACNA2D3 (111174274): voltage-dependent calcium channel subunit alpha-2/delta-3 isoform X2 [K04860]
CACNA1D (111174277): voltage-dependent L-type calcium channel subunit alpha-1D isoform X1 [K04851]
CACNA2D2 (111174353): voltage-dependent calcium channel subunit alpha-2/delta-2 isoform X1 [K04859]
DAG1 (111174393): dystroglycan [K06265]
MYL3 (111174466): myosin light chain 3 [K12749]
111174776: tropomyosin alpha-3 chain-like [K09290]
SLC8A1 (111174840): sodium/calcium exchanger 1 isoform X1 [K05849]
ADCY3 (111175000): adenylate cyclase type 3 isoform X1 [K08043; EC 4.6.1.1]
SGCG (111175161): gamma-sarcoglycan [K12564]
TGFB3 (111176232): transforming growth factor beta-3 proprotein [K13377]
CACNA2D4 (111176547): voltage-dependent calcium channel subunit alpha-2/delta-4 [K04861]
CACNA1C (111176594): voltage-dependent L-type calcium channel subunit alpha-1C [K04850]
SSPN (111176859): sarcospan isoform X1 [K22194]
TGFB2 (111177477): transforming growth factor beta-2 proprotein isoform X1 [K13376]
TPM1 (111177687): tropomyosin alpha-1 chain isoform X1 [K10373]
ITGA11 (111177762): integrin alpha-11 [K06587]
ITGB1 (111178037): integrin beta-1 [K05719]
ITGA8 (111178094): integrin alpha-8 isoform X1 [K06584]
CACNB2 (111178115): voltage-dependent L-type calcium channel subunit beta-2 isoform X1 [K04863]
PRKACB (111178380): cAMP-dependent protein kinase catalytic subunit beta isoform X1 [K04345; EC 2.7.11.11]
ADCY2 (111178556): adenylate cyclase type 2 isoform X1 [K08042; EC 4.6.1.1]
SNTB2 (111179587): beta-2-syntrophin [K24064]
ITGA10 (111179935): integrin alpha-10 [K06586]
SLC8A2 (111180685): sodium/calcium exchanger 2 [K05849]
TGFB1 (111180824): transforming growth factor beta-1 proprotein isoform X1 [K13375]
CACNG8 (111180996): voltage-dependent calcium channel gamma-8 subunit [K04873]
CACNG7 (111181016): voltage-dependent calcium channel gamma-7 subunit [K04872]
CACNG6 (111181019): voltage-dependent calcium channel gamma-6 subunit isoform X1 [K04871]
TNNI3 (111181027): troponin I, cardiac muscle isoform X1 [K12044]
SGCE (111181122): epsilon-sarcoglycan isoform X1 [K27061]
DTNA (111181513): dystrobrevin alpha isoform X1 [K26998]
ACTC1 (111181781): actin, alpha cardiac muscle 1 [K12314]
ITGB8 (111181944): integrin beta-8 [K06591]
ATP2A1 (111182199): sarcoplasmic/endoplasmic reticulum calcium ATPase 1 isoform X1 [K05853; EC 7.2.2.10]
CACNG3 (111182231): voltage-dependent calcium channel gamma-3 subunit isoform X1 [K04868]
ITGB3 (111182589): integrin beta-3 isoform X1 [K06493]
ACTG1 (111182710): actin, cytoplasmic 2 [K05692]
ITGB4 (111182817): integrin beta-4 isoform X1 [K06525]
CACNG5 (111182918): voltage-dependent calcium channel gamma-5 subunit isoform X1 [K04870]
CACNG4 (111182919): voltage-dependent calcium channel gamma-4 subunit isoform X1 [K04869]
CACNG1 (111182970): voltage-dependent calcium channel gamma-1 subunit [K04866]
SGCD (111183148): delta-sarcoglycan isoform X1 [K12563]
MYBPC3 (111184070): myosin-binding protein C, cardiac-type [K12568]
SNTA1 (111184279): alpha-1-syntrophin [K24063]
ADCY1 (111184534): adenylate cyclase type 1 [K08041; EC 4.6.1.1]
ADCY9 (111185250): adenylate cyclase type 9 [K08049; EC 4.6.1.1]
ATP2A3 (111185895): sarcoplasmic/endoplasmic reticulum calcium ATPase 3 isoform X1 [K05853; EC 7.2.2.10]
GNAS (111186741): guanine nucleotide-binding protein G(s) subunit alpha isoforms XLas isoform X1 [K04632]
111186746: neuroendocrine secretory protein 55 [K04632]
ITGA2 (111186789): integrin alpha-2 [K06481]
ITGA1 (111186810): integrin alpha-1 [K06480]
ATP2A2 (111186914): sarcoplasmic/endoplasmic reticulum calcium ATPase 2 [K05853; EC 7.2.2.10]
NOS1 (111186931): nitric oxide synthase, brain isoform X1 [K13240; EC 1.14.13.39]
MYL2 (111187002): myosin regulatory light chain 2, ventricular/cardiac muscle isoform [K10351]
CACNG2 (111187803): voltage-dependent calcium channel gamma-2 subunit [K04867]
IGF1 (111187819): insulin-like growth factor I isoform X1 [K05459]
TPM2 (111188045): tropomyosin beta chain isoform X1 [K10374]

Compounds on the reference map, across all species
Calcium cation; 3',5'-Cyclic AMP; Sodium cation

The pathway described above: Dilated cardiomyopathy - Delphinapterus leucas (beluga whale)
KEGG pathway dle05414
Class: Human Diseases > Cardiovascular disease

Dilated cardiomyopathy (DCM) is a heart muscle disease characterised by dilation and impaired contraction of the left or both ventricles that results in progressive heart failure and sudden cardiac death from ventricular arrhythmia. Genetically inherited forms of DCM ("familial" DCM) have been identified in 25-35% of patients presenting with this disease, and the inherited gene defects are an important cause of "familial" DCM. The pathophysiology may be separated into two categories: defects in force generation and defects in force transmission. In cases where an underlying pathology cannot be identified, the patient is diagnosed with an "idiopathic" DCM. Current hypotheses regarding causes of "idiopathic" DCM focus on myocarditis induced by enterovirus and subsequent autoimmune myocardium impairments. Antibodies to the beta1-adrenergic receptor (beta1AR), which are detected in a substantial number of patients with "idiopathic" DCM, may increase the concentration of intracellular cAMP and intracellular Ca2+, a condition often leading to a transient hyper-performance of the heart followed by depressed heart function and heart failure.

Diseases
Dilated cardiomyopathy (H00294)

Related pathways
Cardiac muscle contraction; TGF-beta signaling pathway; ECM-receptor interaction; Renin-angiotensin system; Viral myocarditis
